Propanoate metabolism - Lysinibacillus irui
KEGG pathway liu00640
Organism: Lysinibacillus irui (Prokaryotes > Bacteria > Bacilli > Lysinibacillus)
Projected from a reference pathway through KEGG orthologs, so not all of it need apply to this organism.
Only part of this genome's gene assignments is listed here.
Class: Metabolism > Carbohydrate metabolism

Propanoyl-CoA metabolism, propanoyl-CoA => succinyl-CoA (module M00741, partly present)
Step 1: Propanoyl-CoA => (S)-Methylmalonyl-CoA. ATP + Propanoyl-CoA + HCO3- <=> ADP + Orthophosphate + (S)-Methylmalonyl-CoA (R01859, EC 6.4.1.3). Catalysed by propionyl-CoA carboxylase beta subunit: OU989_13735.
Step 2: (S)-Methylmalonyl-CoA <=> (R)-Methylmalonyl-CoA. (R)-Methylmalonyl-CoA <=> (S)-Methylmalonyl-CoA (R02765, EC 5.1.99.1). Catalysed by methylmalonyl-CoA/ethylmalonyl-CoA epimerase: mce (OU989_13740).
Step 3: (R)-Methylmalonyl-CoA <=> Succinyl-CoA (R00833, EC 5.4.99.2). Catalysed by methylmalonyl-CoA mutase: scpA (OU989_13765), OU989_13770.

Further reactions
- Propanoyl-CoA <=> Propenoyl-CoA. Electron-transferring flavoprotein + Propanoyl-CoA <=> Reduced electron-transferring flavoprotein + Propenoyl-CoA (R04432, EC 1.3.8.1). Catalysed by butyryl-CoA dehydrogenase: OU989_02435.
- 3-Oxopropanoate => Acetyl-CoA. 3-Oxopropanoate + CoA + NAD+ <=> Acetyl-CoA + CO2 + NADH + H+ (R00705, EC 1.2.1.18, 1.2.1.27). Catalysed by malonate-semialdehyde dehydrogenase (acetylating) / methylmalonate-semialdehyde dehydrogenase: OU989_02165, OU989_03605.
- 3-Oxopropanoate => Acetyl-CoA. 3-Oxopropanoate + CoA + NADP+ <=> Acetyl-CoA + CO2 + NADPH + H+ (R00706, EC 1.2.1.18). Catalysed by malonate-semialdehyde dehydrogenase (acetylating) / methylmalonate-semialdehyde dehydrogenase: OU989_02165, OU989_03605.
- Oxaloacetate + Propanoyl-CoA <=> 2-Methylcitrate. 2-Methylcitrate + CoA <=> Propanoyl-CoA + Oxaloacetate + H2O (R00931, EC 2.3.3.5). Catalysed by 2-methylcitrate synthase: citZ (OU989_16400).
- (Z)-But-2-ene-1,2,3-tricarboxylate <=> (2S,3R)-3-Hydroxybutane-1,2,3-tricarboxylate. (2S,3R)-3-Hydroxybutane-1,2,3-tricarboxylate <=> (Z)-But-2-ene-1,2,3-tricarboxylate + H2O (R04425, EC 4.2.1.99). Catalysed by aconitate hydratase A / 2-methylisocitrate dehydratase: acnA (OU989_11795).
- (2S,3R)-3-Hydroxybutane-1,2,3-tricarboxylate <=> Succinate. (2S,3R)-3-Hydroxybutane-1,2,3-tricarboxylate <=> Pyruvate + Succinate (R00409, EC 4.1.3.30). Catalysed by isocitrate/methylisocitrate lyase: aceA (OU989_00640).
- Propanoyl-CoA <=> Propionyladenylate. Propionyladenylate + CoA <=> AMP + Propanoyl-CoA (R00926, EC 6.2.1.1). Catalysed by acetyl-CoA synthetase: OU989_16500, acsA (OU989_16615), OU989_21415.
- Propionyladenylate <=> Propanoate. ATP + Propanoate <=> Diphosphate + Propionyladenylate (R01354, EC 6.2.1.1). Catalysed by acetyl-CoA synthetase: OU989_16500, acsA, OU989_21415.
- Propanoyl phosphate <=> Propanoyl-CoA. Propanoyl-CoA + Orthophosphate <=> Propanoyl phosphate + CoA (R00921, EC 2.3.1.8). Catalysed by putative phosphotransacetylase: OU989_07440, OU989_07445.
- Thiamin diphosphate + 2-Oxobutanoate => 2-(alpha-Hydroxypropyl)thiamine diphosphate. 2-Oxobutanoate + Thiamin diphosphate <=> 2-(alpha-Hydroxypropyl)thiamine diphosphate + CO2 (R10996, EC 1.2.4.4). Catalysed by 2-oxoisovalerate dehydrogenase E1 component subunit alpha: OU989_13785; 2-oxoisovalerate dehydrogenase E1 component subunit beta: OU989_13780.
- 2-(alpha-Hydroxypropyl)thiamine diphosphate + Enzyme N6-(lipoyl)lysine <=> Enzyme N6-(S-propyldihydrolipoyl)lysine + Thiamin diphosphate (R10997, EC 1.2.4.4). Catalysed by 2-oxoisovalerate dehydrogenase E1 component subunit alpha: OU989_13785; 2-oxoisovalerate dehydrogenase E1 component subunit beta: OU989_13780.
- Enzyme N6-(S-propyldihydrolipoyl)lysine => Enzyme N6-(dihydrolipoyl)lysine + Propanoyl-CoA. Propanoyl-CoA + Enzyme N6-(dihydrolipoyl)lysine <=> CoA + Enzyme N6-(S-propyldihydrolipoyl)lysine (R10998, EC 2.3.1.168). Catalysed by 2-oxoisovalerate dehydrogenase E2 component (dihydrolipoyl transacylase): OU989_13775.
- Enzyme N6-(dihydrolipoyl)lysine => Enzyme N6-(lipoyl)lysine. Enzyme N6-(dihydrolipoyl)lysine + NAD+ <=> Enzyme N6-(lipoyl)lysine + NADH + H+ (R07618, EC 1.8.1.4). Catalysed by dihydrolipoyl dehydrogenase: lpdA (OU989_03865), lpdA (OU989_13790).
- Acetyl-CoA => Malonyl-CoA. ATP + Acetyl-CoA + HCO3- <=> ADP + Orthophosphate + Malonyl-CoA (R00742, EC 6.4.1.2). Catalysed by acetyl-CoA carboxylase, biotin carboxylase subunit: OU989_02055, accC (OU989_13930); acetyl-CoA carboxylase carboxyl transferase subunit alpha: OU989_16425; acetyl-CoA carboxylase carboxyl transferase subunit beta: accD (OU989_16430); acetyl-CoA carboxylase biotin carboxyl carrier protein: OU989_02060, accB (OU989_13935).
- (S)-Methylmalonate semialdehyde => Propanoyl-CoA. (S)-Methylmalonate semialdehyde + CoA + NAD+ <=> Propanoyl-CoA + CO2 + NADH + H+ (R00935, EC 1.2.1.27). Catalysed by malonate-semialdehyde dehydrogenase (acetylating) / methylmalonate-semialdehyde dehydrogenase: OU989_02165, OU989_03605.
- Succinate <=> Succinyl-CoA. ATP + Succinate + CoA <=> ADP + Orthophosphate + Succinyl-CoA (R00405, EC 6.2.1.5). Catalysed by succinyl-CoA synthetase alpha subunit: sucD (OU989_04650); succinyl-CoA synthetase beta subunit: sucC (OU989_04645).
- Glycerone phosphate => Methylglyoxal. Glycerone phosphate <=> Methylglyoxal + Orthophosphate (R01016, EC 4.2.3.3). Catalysed by methylglyoxal synthase: mgsA (OU989_06890).
- (S)-Lactaldehyde <=> Methylglyoxal. (S)-Lactaldehyde + NADP+ <=> Methylglyoxal + NADPH + H+ (R02260, EC 1.1.1.283). Catalysed by methylglyoxal/glyoxal reductase: OU989_00480, OU989_18785, OU989_20940.
